Organism: Homo sapiens

Components:
1. FGF2 (Fibroblast growth factor 2, UniProt P09038)
2. IL7R (Interleukin-7 receptor subunit alpha, UniProt P16871)
3. DHRS2 (Dehydrogenase/reductase SDR family member 2, mitochondrial, UniProt Q13268)
4. TMEFF1 (Tomoregulin-1, UniProt Q8IYR6)
5. PRDM10 (PR domain zinc finger protein 10, UniProt Q9NQV6)
6. GMEB2 (Glucocorticoid modulatory element-binding protein 2, UniProt Q9UKD1)
7. GMEB1 (Glucocorticoid modulatory element-binding protein 1, UniProt Q9Y692)

hu.MAP: huMAP3_08736.1
Evidence: machine learning method evidence used in automatic assertion (ECO:0008004)

Complex: Predicted complex DHRS2-FGF2-GMEB1-GMEB2 and others
Complex Portal accession: CPX-18648